Oxidative phosphorylation in Altererythrobacter ishigakiensis

Class: Energy metabolism. Proteins placed by automatic annotation (unreviewed entries).

Member: cytochrome-c oxidase (EC 7.1.1.9). Genes: JN10_2249 (A0A562UM71), JN10_1278 (A0A562UVJ5)
  4 Fe(II)-[cytochrome c] + O2 + 8 H(+)(in) = 4 Fe(III)-[cytochrome c] + 2 H2O + 4 H(+)(out) [RHEA:11436]
Other members. Genes: JN10_2252 (A0A562UMA3)
